# Non-homologous end-joining - Macrobrachium nipponense (oriental river prawn)
KEGG pathway mnz03450
Organism: Macrobrachium nipponense (oriental river prawn) (Eukaryotes > Animals > other Arthropods > Crustaceans)
Projected from a reference pathway through KEGG orthologs, so not all of it need apply to this organism.
Class: Genetic Information Processing > Replication and repair

Nonhomologous end joining (NHEJ) eliminates DNA double-strand breaks (DSBs) by direct ligation. NHEJ involves binding of the KU heterodimer to double-stranded DNA ends, recruitment of DNA-PKcs (MRX complex in yeast), processing of ends, and recruitment of the DNA ligase IV (LIG4)-XRCC4 complex, which brings about ligation. A recent study shows that bacteria accomplish NHEJ using just two proteins (Ku and DNA ligase), whereas eukaryotes require many factors. NHEJ repairs DSBs at all stages of the cell cycle, bringing about the ligation of two DNA DSBs without the need for sequence homology, and so is error-prone.

Genes:
* 135196381: DNA polymerase lambda-like isoform X1 [K03512; EC 2.7.7.7, 4.2.99.-]
* 135207290: DNA cross-link repair 1C protein [K10887; EC 3.1.-.-]
* Fen1 (135207818): LOW QUALITY PROTEIN: flap endonuclease 1-like [K04799; EC 3.1.-.-]
* 135207957: DNA ligase 4-like isoform X1 [K10777; EC 6.5.1.1]
* 135209963: LOW QUALITY PROTEIN: double-strand break repair protein MRE11-like [K10865]
* mre11 (135210142): double-strand break repair protein MRE11-like [K10865]
* 135216404: X-ray repair cross-complementing protein 5-like [K10884]
* 135216611: LOW QUALITY PROTEIN: X-ray repair cross-complementing protein 5-like [K10885]
* 135216612: LOW QUALITY PROTEIN: X-ray repair cross-complementing protein 5-like [K10885]
* 135222815: DNA-dependent protein kinase catalytic subunit-like [K06642; EC 2.7.11.1]
* rad50 (135226541): DNA repair protein RAD50-like [K10866; EC 3.6.-.-]
